Lipid metabolism > sphingolipid metabolism > ceramide biosynthesis
Arabidopsis thaliana, MapMan bin assignment (MapMan store resource 532)

Identifier: 5.4.1
Parent bin: Lipid metabolism > sphingolipid metabolism
Child terms with annotated genes: Lipid metabolism > sphingolipid metabolism > ceramide biosynthesis > serine C-palmitoyltransferase activity (8); Lipid metabolism > sphingolipid metabolism > ceramide biosynthesis > ketosphinganine reductase (TSC10) (2); Lipid metabolism > sphingolipid metabolism > ceramide biosynthesis > sphingobase hydroxylase (SBH/SUR2) (2); Lipid metabolism > sphingolipid metabolism > ceramide biosynthesis > delta-4 sphingolipid desaturase (DSD) (1); Lipid metabolism > sphingolipid metabolism > ceramide biosynthesis > ceramide synthase (LOH) (4)

Lipid metabolism > sphingolipid metabolism > ceramide biosynthesis > serine C-palmitoyltransferase activity (8):
- AT1G06515 (transmembrane protein, putative (DUF3317))
- LCB2 (long chain base2)
- AT1G01230 (ORMDL family protein)
- LCB1 (long-chain base1)
- AT3G48790 (Pyridoxal phosphate (PLP)-dependent transferases superfamily protein)
- SPT1 (serine palmitoyltransferase 1)
- AT2G30942 (transmembrane protein, putative (DUF3317))
- AT5G42000 (ORMDL family protein)

Lipid metabolism > sphingolipid metabolism > ceramide biosynthesis > ketosphinganine reductase (TSC10) (2):
TSC10A TSC10B

Lipid metabolism > sphingolipid metabolism > ceramide biosynthesis > sphingobase hydroxylase (SBH/SUR2) (2):
SBH1, SBH2

Lipid metabolism > sphingolipid metabolism > ceramide biosynthesis > delta-4 sphingolipid desaturase (DSD) (1):
- DES-1-LIKE (fatty acid desaturase family protein)

Lipid metabolism > sphingolipid metabolism > ceramide biosynthesis > ceramide synthase (LOH) (4):
- AT1G26200 (TRAM, LAG1 and CLN8 (TLC) lipid-sensing domain containing protein)
- LAG1 (TRAM, LAG1 and CLN8 (TLC) lipid-sensing domain containing protein)
- LAG13 (LAG1 longevity assurance-like protein)
- LOH2 (LAG1 homologue 2)
